Pathway: Cyanoamino acid metabolism - Fusarium venenatum
KEGG pathway fvn00460
Organism: Fusarium venenatum (Eukaryotes > Fungi > Ascomycetes > Sordariomycetes)
The steps and any description are KEGG's general ones. This genome's genes are matched to them by orthology.
Class: Metabolism > Metabolism of other amino acids

Reactions
  Hydrogen cyanide => Formamide. Formamide <=> Hydrogen cyanide + H2O (R01408, EC 4.2.1.66). Catalysed by cyanide hydratase: FVRRES_09367.
  Formamide => Ammonia. Formamide + H2O <=> Formate + Ammonia (R00524, EC 3.5.1.49). Catalysed by formamidase: FVRRES_13911.
  alpha-Aminopropiononitrile => Alanine. alpha-Aminopropiononitrile + 2 H2O <=> Alanine + Ammonia (R03542, EC 3.5.5.1). Catalysed by nitrilase: FVRRES_00096, FVRRES_02030, FVRRES_04371, FVRRES_04586, FVRRES_04765, FVRRES_08378, FVRRES_11156.
  gamma-Amino-gamma-cyanobutanoate => Glutamate. gamma-Amino-gamma-cyanobutanoate + 2 H2O <=> Glutamate + Ammonia (R01887, EC 3.5.5.1). Catalysed by nitrilase: FVRRES_00096, FVRRES_02030, FVRRES_04371, FVRRES_04586, FVRRES_04765, FVRRES_08378, FVRRES_11156.
  L-Asparagine => L-Aspartate. L-Asparagine + H2O <=> L-Aspartate + Ammonia (R00485, EC 3.5.1.1). Catalysed by L-asparaginase: FVRRES_00772, FVRRES_03524, FVRRES_04314, FVRRES_10052.
  3-Cyano-L-alanine => gamma-Glutamyl-beta-cyanoalanine. 3-Cyano-L-alanine + L-Glutamate <=> gamma-Glutamyl-beta-cyanoalanine + H2O (R03970, EC 2.3.2.2). Catalysed by gamma-glutamyltranspeptidase / glutathione hydrolase: FVRRES_07701, FVRRES_10230, FVRRES_13654.
  3-Aminopropiononitrile => gamma-Glutamyl-beta-aminopropiononitrile. 3-Aminopropiononitrile + L-Glutamate <=> gamma-Glutamyl-beta-aminopropiononitrile + H2O (R03971, EC 2.3.2.2). Catalysed by gamma-glutamyltranspeptidase / glutathione hydrolase: FVRRES_07701, FVRRES_10230, FVRRES_13654.
  Dhurrin => (S)-4-Hydroxymandelonitrile. Dhurrin + H2O <=> (S)-4-Hydroxymandelonitrile + beta-D-Glucose (R10035, EC 3.2.1.21). Catalysed by beta-glucosidase: FVRRES_04433, FVRRES_07861, FVRRES_08204, FVRRES_12071; beta-glucosidase: FVRRES_00082, FVRRES_00221, FVRRES_00312, FVRRES_00973, FVRRES_02052, FVRRES_03072, FVRRES_05231, FVRRES_06061, FVRRES_06360, FVRRES_06388, FVRRES_06427, FVRRES_06564, FVRRES_06607, FVRRES_06881, FVRRES_08190, FVRRES_08200, FVRRES_08318, FVRRES_08354, FVRRES_10486, FVRRES_10550, FVRRES_11301, FVRRES_13634.
  Glycine <=> L-Serine. 5,10-Methylenetetrahydrofolate + Glycine + H2O <=> Tetrahydrofolate + L-Serine (R00945, EC 2.1.2.1). Catalysed by glycine hydroxymethyltransferase: FVRRES_03267, FVRRES_04941, FVRRES_09917.
  Prunasin => Mandelonitrile. Prunasin + H2O <=> Mandelonitrile + D-Glucose (R02558, EC 3.2.1.21). Catalysed by beta-glucosidase: FVRRES_04433, FVRRES_07861, FVRRES_08204, FVRRES_12071; beta-glucosidase: FVRRES_00082, FVRRES_00221, FVRRES_00312, FVRRES_00973, FVRRES_02052, FVRRES_03072, FVRRES_05231, FVRRES_06061, FVRRES_06360, FVRRES_06388, FVRRES_06427, FVRRES_06564, FVRRES_06607, FVRRES_06881, FVRRES_08190, FVRRES_08200, FVRRES_08318, FVRRES_08354, FVRRES_10486, FVRRES_10550, FVRRES_11301, FVRRES_13634.
  Amygdalin => Prunasin. Prunasin + D-Glucose <=> Amygdalin + H2O (R02985, EC 3.2.1.21). Catalysed by beta-glucosidase: FVRRES_04433, FVRRES_07861, FVRRES_08204, FVRRES_12071; beta-glucosidase: FVRRES_00082, FVRRES_00221, FVRRES_00312, FVRRES_00973, FVRRES_02052, FVRRES_03072, FVRRES_05231, FVRRES_06061, FVRRES_06360, FVRRES_06388, FVRRES_06427, FVRRES_06564, FVRRES_06607, FVRRES_06881, FVRRES_08190, FVRRES_08200, FVRRES_08318, FVRRES_08354, FVRRES_10486, FVRRES_10550, FVRRES_11301, FVRRES_13634.
  Lotaustralin => (2R)-2-Hydroxy-2-methylbutanenitrile. Lotaustralin + H2O <=> (2R)-2-Hydroxy-2-methylbutanenitrile + beta-D-Glucose (R10039, EC 3.2.1.21). Catalysed by beta-glucosidase: FVRRES_04433, FVRRES_07861, FVRRES_08204, FVRRES_12071; beta-glucosidase: FVRRES_00082, FVRRES_00221, FVRRES_00312, FVRRES_00973, FVRRES_02052, FVRRES_03072, FVRRES_05231, FVRRES_06061, FVRRES_06360, FVRRES_06388, FVRRES_06427, FVRRES_06564, FVRRES_06607, FVRRES_06881, FVRRES_08190, FVRRES_08200, FVRRES_08318, FVRRES_08354, FVRRES_10486, FVRRES_10550, FVRRES_11301, FVRRES_13634.
  Linamarin => Acetone cyanohydrin. Linamarin + H2O <=> Acetone cyanohydrin + beta-D-Glucose (R10040, EC 3.2.1.21). Catalysed by beta-glucosidase: FVRRES_04433, FVRRES_07861, FVRRES_08204, FVRRES_12071; beta-glucosidase: FVRRES_00082, FVRRES_00221, FVRRES_00312, FVRRES_00973, FVRRES_02052, FVRRES_03072, FVRRES_05231, FVRRES_06061, FVRRES_06360, FVRRES_06388, FVRRES_06427, FVRRES_06564, FVRRES_06607, FVRRES_06881, FVRRES_08190, FVRRES_08200, FVRRES_08318, FVRRES_08354, FVRRES_10486, FVRRES_10550, FVRRES_11301, FVRRES_13634.
